Organism: Candidatus Nitrospira inopinata. Proteins placed by automatic annotation (unreviewed entries).

Member: UDP-N-acetylglucosamine diphosphorylase (EC 2.7.7.23); glucosamine-1-phosphate N-acetyltransferase (EC 2.3.1.157). Genes: glmU (NITINOP_2366, A0A0S4KVV4)
  N-acetyl-alpha-D-glucosamine 1-phosphate + UTP + H(+) = UDP-N-acetyl-alpha-D-glucosamine + diphosphate [RHEA:13509]
  alpha-D-glucosamine 1-phosphate + acetyl-CoA = N-acetyl-alpha-D-glucosamine 1-phosphate + CoA + H(+) [RHEA:13725]
Member: UDP-3-O-(3-hydroxymyristoyl)glucosamine N-acyltransferase (EC 2.3.1.191). Genes: lpxD (NITINOP_2564, A0A0S4KVY2)
  a UDP-3-O-[(3R)-3-hydroxyacyl]-alpha-D-glucosamine + a (3R)-hydroxyacyl-[ACP] = a UDP-2-N,3-O-bis[(3R)-3-hydroxyacyl]-alpha-D-glucosamine + holo-[ACP] + H(+) [RHEA:53836]

Pathway: LPS lipid A biosynthesis (bacterial outer membrane biogenesis) in Candidatus Nitrospira inopinata.
